A KEGG organism pathway
Organism: Salicibibacter cibarius (Prokaryotes > Bacteria > Bacilli > Salicibibacter)
Derived from the reference map by orthology, which does not show that the pathway is active here.

Reaction sequence 1:
1. L-Aspartate => 4-Phospho-L-aspartate. ATP + L-Aspartate <=> ADP + 4-Phospho-L-aspartate (R00480, EC 2.7.2.4). Catalysed by aspartate kinase: dapG (HUG15_12710), HUG15_15070.
2. 4-Phospho-L-aspartate => L-Aspartate 4-semialdehyde. L-Aspartate 4-semialdehyde + Orthophosphate + NADP+ <=> 4-Phospho-L-aspartate + NADPH + H+ (R02291, EC 1.2.1.11). Catalysed by aspartate-semialdehyde dehydrogenase: HUG15_12715.
3. L-Aspartate 4-semialdehyde => (2S,4S)-4-Hydroxy-2,3,4,5-tetrahydrodipicolinate. L-Aspartate 4-semialdehyde + Pyruvate <=> (2S,4S)-4-Hydroxy-2,3,4,5-tetrahydrodipicolinate + H2O (R10147, EC 4.3.3.7). Catalysed by 4-hydroxy-tetrahydrodipicolinate synthase: dapA (HUG15_20525), HUG15_20795, dapA (HUG15_11270).
4. (2S,4S)-4-Hydroxy-2,3,4,5-tetrahydrodipicolinate => 2,3,4,5-Tetrahydrodipicolinate. 2,3,4,5-Tetrahydrodipicolinate + NAD+ + H2O <=> (2S,4S)-4-Hydroxy-2,3,4,5-tetrahydrodipicolinate + NADH + H+ (R04198, EC 1.17.1.8). Catalysed by 4-hydroxy-tetrahydrodipicolinate reductase: HUG15_11030. Alternatively: 2,3,4,5-Tetrahydrodipicolinate + NADP+ + H2O <=> (2S,4S)-4-Hydroxy-2,3,4,5-tetrahydrodipicolinate + NADPH + H+ (R04199, EC 1.17.1.8). Catalysed by 4-hydroxy-tetrahydrodipicolinate reductase: HUG15_11030.
5. 2,3,4,5-Tetrahydrodipicolinate => N-Acetyl-L-2-amino-6-oxopimelate. 2,3,4,5-Tetrahydrodipicolinate + Acetyl-CoA + H2O <=> N-Acetyl-L-2-amino-6-oxopimelate + CoA (R04364, EC 2.3.1.89). Catalysed by tetrahydrodipicolinate N-acetyltransferase: dapD (HUG15_15330).
6. N-Acetyl-L-2-amino-6-oxopimelate => N6-Acetyl-LL-2,6-diaminoheptanedioate. N6-Acetyl-LL-2,6-diaminoheptanedioate + 2-Oxoglutarate <=> N-Acetyl-L-2-amino-6-oxopimelate + L-Glutamate (R04467, EC 2.6.1.-). Catalysed by aminotransferase: HUG15_11925.
7. N6-Acetyl-LL-2,6-diaminoheptanedioate <=> LL-2,6-Diaminoheptanedioate. N6-Acetyl-LL-2,6-diaminoheptanedioate + H2O <=> Acetate + LL-2,6-Diaminoheptanedioate (R02733, EC 3.5.1.47). Catalysed by N-acetyldiaminopimelate deacetylase: HUG15_15325.
8. LL-2,6-Diaminoheptanedioate <=> meso-2,6-Diaminoheptanedioate (R02735, EC 5.1.1.7). Catalysed by diaminopimelate epimerase: HUG15_19235.
9. meso-2,6-Diaminoheptanedioate => L-Lysine. meso-2,6-Diaminoheptanedioate <=> L-Lysine + CO2 (R00451, EC 4.1.1.20). Catalysed by diaminopimelate decarboxylase: lysA (HUG15_10605).

Reaction sequence 2 (genes listed for only part of it):
1. L-Aspartate => 4-Phospho-L-aspartate. Reaction R00480 (dapG, HUG15_15070), as in step 1 of reaction sequence 1.
2. 4-Phospho-L-aspartate => L-Aspartate 4-semialdehyde. Reaction R02291 (HUG15_12715), as in step 2 of reaction sequence 1.
3. L-Aspartate 4-semialdehyde => (2S,4S)-4-Hydroxy-2,3,4,5-tetrahydrodipicolinate. Reaction R10147 (dapA, HUG15_20795), as in step 3 of reaction sequence 1.
4. (2S,4S)-4-Hydroxy-2,3,4,5-tetrahydrodipicolinate => 2,3,4,5-Tetrahydrodipicolinate. Reaction R04198 (HUG15_11030), as in step 4 of reaction sequence 1. Alternatively: Reaction R04199 (HUG15_11030), as in step 4 of reaction sequence 1.
5. 2,3,4,5-Tetrahydrodipicolinate => N-Succinyl-2-L-amino-6-oxoheptanedioate. Reaction R04365. No gene is listed for this step.
6. N-Succinyl-2-L-amino-6-oxoheptanedioate <=> N-Succinyl-LL-2,6-diaminoheptanedioate. N-Succinyl-LL-2,6-diaminoheptanedioate + 2-Oxoglutarate <=> N-Succinyl-2-L-amino-6-oxoheptanedioate + L-Glutamate (R04475, EC 2.6.1.17). Catalysed by acetylornithine/N-succinyldiaminopimelate aminotransferase: HUG15_16345.
7. N-Succinyl-LL-2,6-diaminoheptanedioate => LL-2,6-Diaminoheptanedioate. N-Succinyl-LL-2,6-diaminoheptanedioate + H2O <=> Succinate + LL-2,6-Diaminoheptanedioate (R02734, EC 3.5.1.18). Catalysed by succinyl-diaminopimelate desuccinylase: HUG15_14510, HUG15_17500, HUG15_22025.
8. LL-2,6-Diaminoheptanedioate <=> meso-2,6-Diaminoheptanedioate. Reaction R02735 (HUG15_19235), as in step 8 of reaction sequence 1.
9. meso-2,6-Diaminoheptanedioate => L-Lysine. Reaction R00451 (lysA), as in step 9 of reaction sequence 1.

Further reactions:
2-Oxoadipate <=> L-2-Aminoadipate. L-2-Aminoadipate + 2-Oxoglutarate <=> 2-Oxoadipate + L-Glutamate (R01939, EC 2.6.1.39). Catalysed by 2-aminoadipate transaminase: HUG15_16560.
2,3,4,5-Tetrahydrodipicolinate <=> LL-2,6-Diaminoheptanedioate. LL-2,6-Diaminoheptanedioate + 2-Oxoglutarate <=> 2,3,4,5-Tetrahydrodipicolinate + L-Glutamate + H2O (R07613, EC 2.6.1.83). Catalysed by LL-diaminopimelate aminotransferase: HUG15_20625, HUG15_09275.
meso-2,6-Diaminoheptanedioate => UDP-N-acetylmuramoyl-L-alanyl-gamma-D-glutamyl-meso-2,6-diaminopimelate. ATP + UDP-N-acetylmuramoyl-L-alanyl-D-glutamate + meso-2,6-Diaminoheptanedioate <=> ADP + Orthophosphate + UDP-N-acetylmuramoyl-L-alanyl-gamma-D-glutamyl-meso-2,6-diaminopimelate (R02788, EC 6.3.2.13). Catalysed by UDP-N-acetylmuramoyl-L-alanyl-D-glutamate--2,6-diaminopimelate ligase: HUG15_14950.
UDP-N-acetylmuramoyl-L-alanyl-gamma-D-glutamyl-meso-2,6-diaminopimelate => UDP-N-acetylmuramoyl-L-alanyl-D-glutamyl-6-carboxy-L-lysyl-D-alanyl-D-alanine. ATP + UDP-N-acetylmuramoyl-L-alanyl-gamma-D-glutamyl-meso-2,6-diaminopimelate + D-Alanyl-D-alanine <=> ADP + Orthophosphate + UDP-N-acetylmuramoyl-L-alanyl-D-glutamyl-6-carboxy-L-lysyl-D-alanyl-D-alanine (R04617, EC 6.3.2.10). Catalysed by UDP-N-acetylmuramoyl-tripeptide--D-alanyl-D-alanine ligase: HUG15_04075.
L-Homoserine <=> L-Aspartate 4-semialdehyde. L-Homoserine + NAD+ <=> L-Aspartate 4-semialdehyde + NADH + H+ (R01773, EC 1.1.1.3). Catalysed by homoserine dehydrogenase: HUG15_19275, HUG15_11250.
L-Homoserine <=> L-Aspartate 4-semialdehyde. L-Homoserine + NADP+ <=> L-Aspartate 4-semialdehyde + NADPH + H+ (R01775, EC 1.1.1.3). Catalysed by homoserine dehydrogenase: HUG15_19275, HUG15_11250.

Compounds on the reference map, across all species:
Acetyl-CoA; 2-Oxoglutarate; L-Lysine; L-Aspartate; L-Homoserine; 2-Oxoadipate; L-Aspartate 4-semialdehyde; N6-(L-1,3-Dicarboxypropyl)-L-lysine; LL-2,6-Diaminoheptanedioate; meso-2,6-Diaminoheptanedioate; L-2-Aminoadipate; (R)-2-Hydroxybutane-1,2,4-tricarboxylate; 4-Phospho-L-aspartate; L-2-Amino-6-oxoheptanedioate; 2,3,4,5-Tetrahydrodipicolinate; (Z)-But-1-ene-1,2,4-tricarboxylate; L-2-Aminoadipate 6-semialdehyde; N6-Acetyl-LL-2,6-diaminoheptanedioate; N-Succinyl-LL-2,6-diaminoheptanedioate; N-Succinyl-2-L-amino-6-oxoheptanedioate; UDP-N-acetylmuramoyl-L-alanyl-gamma-D-glutamyl-meso-2,6-diaminopimelate; UDP-N-acetylmuramoyl-L-alanyl-D-glutamyl-6-carboxy-L-lysyl-D-alanyl-D-alanine; alpha-Aminoadipoyl-S-acyl enzyme; N-Acetyl-L-2-amino-6-oxopimelate; L-2-Aminoadipate adenylate; Homoisocitrate; L-Pyrrolysine; LysW-gamma-L-alpha-aminoadipate; LysW-gamma-L-alpha-aminoadipyl 6-phosphate; LysW-gamma-L-alpha-aminoadipate 6-semialdehyde; LysW-gamma-L-lysine; (2S,4S)-4-Hydroxy-2,3,4,5-tetrahydrodipicolinate; (2R,3R)-3-Methylornithine; (2R,3R)-3-Methylornithinyl-N6-lysine; (2R,3R)-3-Methylglutamyl-5-semialdehyde-N6-lysine

Name of this pathway: Lysine biosynthesis - Salicibibacter cibarius
KEGG pathway scia00300
Class: Metabolism > Amino acid metabolism

Modules complete in this genome:
Lysine biosynthesis, DAP aminotransferase pathway, aspartate => lysine (M00527)
Lysine biosynthesis, acetyl-DAP pathway, aspartate => lysine (M00525)

Related pathways:
Glycolysis / Gluconeogenesis; Citrate cycle (TCA cycle); Alanine, aspartate and glutamate metabolism; Glycine, serine and threonine metabolism; Lysine degradation; Peptidoglycan biosynthesis; Pyruvate metabolism
